Pathway: DNA replication - Poecilia latipinna (sailfin molly)
KEGG pathway plai03030
Organism: Poecilia latipinna (sailfin molly) (Eukaryotes > Animals > Fishes > other Teleostei)
Genes are placed on KEGG's reference pathway by orthology. The organism may not use every step.
Class: Genetic Information Processing > Replication and repair

## Genes
mcm5 (106963939): DNA replication licensing factor MCM5 [K02209; EC 5.6.2.3]
mcm7 (106963140): DNA replication licensing factor MCM7 isoform X1 [K02210; EC 5.6.2.3]
mcm4 (106951420): DNA replication licensing factor MCM4 [K02212; EC 5.6.2.3]
pola1 (106945845): DNA polymerase alpha catalytic subunit isoform X1 [K02320; EC 2.7.7.7]
pola2 (106943567): DNA polymerase alpha subunit B [K02321]
pole (106944559): DNA polymerase epsilon catalytic subunit A [K02324; EC 2.7.7.7]
pole2 (106936482): DNA polymerase epsilon subunit 2 [K02325; EC 2.7.7.7]
pole3 (106949315): DNA polymerase epsilon subunit 3 [K02326; EC 2.7.7.7]
pold1 (106951625): DNA polymerase delta catalytic subunit [K02327; EC 2.7.7.7]
pold2 (106934441): DNA polymerase delta subunit 2 [K02328]
mcm2 (106948537): DNA replication licensing factor MCM2 [K02540; EC 5.6.2.3]
mcm3 (106945001): DNA replication licensing factor MCM3 [K02541; EC 5.6.2.3]
106942433: zygotic DNA replication licensing factor mcm6-B-like [K02542; EC 5.6.2.3]
106962109: zygotic DNA replication licensing factor mcm6-B-like [K02542; EC 5.6.2.3]
prim1 (106961403): DNA primase small subunit [K02684; EC 2.7.7.102]
prim2 (106964904): DNA primase large subunit [K02685]
ssbp1 (106955921): single-strand DNA-binding protein [K03111]
106956074: ribonuclease H1-like isoform X1 [K03469; EC 3.1.26.4]
pold3 (106962520): DNA polymerase delta subunit 3 [K03504]
pold4 (106963779): DNA polymerase delta subunit 4 [K03505]
pole4 (106948681): DNA polymerase epsilon subunit 4 [K03506; EC 2.7.7.7]
fen1 (106961455): flap endonuclease 1 [K04799; EC 3.1.-.-]
106964788: probable flap endonuclease 1 homolog isoform X1 [K04799; EC 3.1.-.-]
pcna (106948596): proliferating cell nuclear antigen [K04802]
106952373: replication protein A 70 kDa DNA-binding subunit-like isoform X1 [K07466]
rpa1 (106959299): replication protein A 70 kDa DNA-binding subunit [K07466]
rpa2 (106948825): replication factor A2 [K10739]
106964619: replication factor A2 [K10739]
rpa3 (106938448): replication factor A3 [K10740]
dna2 (106964178): DNA replication ATP-dependent helicase/nuclease DNA2 isoform X1 [K10742; EC 5.6.2.3, 3.1.-.-]
106958625: ribonuclease H2 subunit A-like [K10743; EC 3.1.26.4]
rnaseh2a (106960366): ribonuclease H2 subunit A isoform X1 [K10743; EC 3.1.26.4]
rnaseh2b (106950315): ribonuclease H2 subunit B [K10744]
rnaseh2c (106936710): ribonuclease H2 subunit C [K10745]
lig1 (106960169): DNA ligase 1 [K10747; EC 6.5.1.1, 6.5.1.6, 6.5.1.7]
rfc1 (106947390): replication factor C subunit 1 [K10754]
rfc4 (106942364): replication factor C subunit 2/4 [K10755]
rfc2 (106958742): replication factor C subunit 2/4 [K10755]
rfc5 (106945250): replication factor C subunit 3/5 [K10756]
rfc3 (106951394): replication factor C subunit 3/5 [K10756]
